ZBTB39: predicted functional interactions
Reactome functional interaction network. Organism: Homo sapiens.

ZBTB39 has a predicted functional interaction (classifier score) with CIC (0.91), FOXK2 (0.91), FOXP4 (0.91), ZBTB2 (0.89), ZBTB49 (0.89), ZBTB6 (0.88), ZNF140 (0.89).